Organism: Paracoccus denitrificans PD1222. Proteins placed by automatic annotation (unreviewed entries).

Sub-pathway: sn-glycerol 3-phosphate from glycerol
Step 1 of 1: glycerol kinase (EC 2.7.1.30). Genes: glpK (Pden_2618, A1B5B1), glpK (Pden_4386, A1BAA6)
  glycerol + ATP = sn-glycerol 3-phosphate + ADP + H(+) [RHEA:21644]

Pathway: glycerol degradation via glycerol kinase pathway (polyol metabolism) in Paracoccus denitrificans PD1222.
